DNA replication in Acinetobacter parvus DSM 16617 = CIP 108168

Class: Genetic information processing. Proteins placed by automatic annotation (unreviewed entries).

Member: ribonucleoside-diphosphate reductase (EC 1.17.4.1). Genes: F988_02189 (N8RJH7)
  a 2'-deoxyribonucleoside 5'-diphosphate + [thioredoxin]-disulfide + H2O = a ribonucleoside 5'-diphosphate + [thioredoxin]-dithiol [RHEA:23252]
Other members. Genes: F988_02192 (N8Q9X7)
